Teichoic acid biosynthesis in Megamonas hypermegale

Class: Cell wall biogenesis. Proteins placed by automatic annotation (unreviewed entries).

Member: N-acetylglucosaminyldiphosphoundecaprenol N-acetyl-beta-D-mannosaminyltransferase (EC 2.4.1.187). Genes: tagA (SAMEA4364220_00372, A0A239TEL9)
  UDP-N-acetyl-alpha-D-mannosamine + N-acetyl-alpha-D-glucosaminyl-di-trans,octa-cis-undecaprenyl diphosphate = N-acetyl-beta-D-mannosaminyl-(1->4)-N-acetyl-alpha-D-glucosaminyl di-trans,octa-cis-undecaprenyl diphosphate + UDP + H(+) [RHEA:16053]
